Organism: Martinezella jaguaris. Proteins placed by automatic annotation (unreviewed entries).

Sub-pathway: 2-hydroxy-3-oxobutyl phosphate from D-ribulose 5-phosphate
Step 1 of 1: 3,4-dihydroxy-2-butanone-4-phosphate synthase (EC 4.1.99.12). Genes: ribB (CCGE525_05535, A0A387FQF2), ribB (CCGE525_27235, A0A387G381)
  D-ribulose 5-phosphate = (2S)-2-hydroxy-3-oxobutyl phosphate + formate + H(+) [RHEA:18457]

Sub-pathway: 5-amino-6-(D-ribitylamino)uracil from GTP
Step 2 of 4: diaminohydroxyphosphoribosylaminopyrimidine deaminase (EC 3.5.4.26); 5-amino-6-(5-phosphoribosylamino)uracil reductase (EC 1.1.1.193). Genes: ribD (CCGE525_07710, A0A387FUX6)
  2,5-diamino-6-hydroxy-4-(5-phosphoribosylamino)-pyrimidine + H2O + H(+) = 5-amino-6-(5-phospho-D-ribosylamino)uracil + NH4(+) [RHEA:21868]
  5-amino-6-(5-phospho-D-ribitylamino)uracil + NADP(+) = 5-amino-6-(5-phospho-D-ribosylamino)uracil + NADPH + H(+) [RHEA:17845]

Sub-pathway: riboflavin from 2-hydroxy-3-oxobutyl phosphate and 5-amino-6-(D-ribitylamino)uracil
Step 1 of 2: 6,7-dimethyl-8-ribityllumazine synthase (EC 2.5.1.78). Genes: ribH (CCGE525_13130, A0A387FPU4)
  (2S)-2-hydroxy-3-oxobutyl phosphate + 5-amino-6-(D-ribitylamino)uracil = 6,7-dimethyl-8-(1-D-ribityl)lumazine + phosphate + 2 H2O + H(+) [RHEA:26152]

Pathway: riboflavin biosynthesis (cofactor biosynthesis) in Martinezella jaguaris.
